Organism: Pollutimonas subterranea. Proteins placed by automatic annotation (unreviewed entries).

Sub-pathway: L-ectoine from L-aspartate 4-semialdehyde
Step 1 of 3: diaminobutyrate--2-oxoglutarate transaminase (EC 2.6.1.76). Genes: ectB (CR159_19055, A0A2N4TZY8)
  L-2,4-diaminobutanoate + 2-oxoglutarate = L-aspartate 4-semialdehyde + L-glutamate [RHEA:11160]
Step 2 of 3: diaminobutyrate acetyltransferase (EC 2.3.1.178). Genes: ectA (CR159_19060, A0A2N4TZS9)
  L-2,4-diaminobutanoate + acetyl-CoA = (2S)-4-acetamido-2-aminobutanoate + CoA + H(+) [RHEA:16901]
Step 3 of 3: ectoine synthase (EC 4.2.1.108). Genes: ectC (CR159_19050, A0A2N4TZT5)
  (2S)-4-acetamido-2-aminobutanoate = L-ectoine + H2O [RHEA:17281]

Pathway: ectoine biosynthesis (amine and polyamine biosynthesis) in Pollutimonas subterranea.
